Biotin biosynthesis in Yersinia pestis

Class: Cofactor biosynthesis. Proteins placed by automatic annotation (unreviewed entries).

Sub-pathway: 7,8-diaminononanoate from 8-amino-7-oxononanoate (SAM route)
Step 1 of 1: adenosylmethionine--8-amino-7-oxononanoate transaminase (EC 2.6.1.62). Genes: bioA (YPO1150, Q0WHP9), bioA (YP_1010, A0A3G5L2W1)
  (8S)-8-amino-7-oxononanoate + S-adenosyl-L-methionine = S-adenosyl-4-methylsulfanyl-2-oxobutanoate + (7R,8S)-7,8-diammoniononanoate [RHEA:16861]
